1D-myo-inositol hexakisphosphate biosynthesis V (from Ins(1,3,4)P3)

Organism: Amaranthus hypochondriacus
Source: AhypochondriacusCyc enzyme list, placed on PMN pathways by enzyme name (computationally predicted pathway/genome database)

Identifier: PWY-6554
Synonyms: phytate biosynthesis
Pathway class: Phytate Biosynthesis
Linked pathways: phytate -> inositol diphosphates biosynthesis
Evidence in the reference record: computational

Summary (from the reference record of this pathway):
Summary from MetaCyc: General Background 1D-myo-inositol 1,2,3,4,5,6-hexakisphosphate (phytate, phytic acid) is one of the most prevalent forms of phosphorylated inositols in the eukaryotic cell, with a total concentration of 15-100 μM [PMID 3426614, 1684044, 8435066]. It's cellular distribution is not completely known - some of it is soluble, some is "wall-papered" around membranes, while some is bound to proteins [PMID 9838040]. In plant seeds, large amount of phytate are complexed with cations and deposited as globular inclusions in membrane-bound storage bodies [PMID 15700415]. The compound has been proposed to have a number of signaling roles, including regulation of insulin exocytosis [PMID 9114007], regulation of nuclear mRNA export [PMID 10390371, 10683435], binding of the clathrin assembly proteins AP2 and AP3 [PMID 1849645, 1371119], inhibition of clathrin cage assembly [PMID 7814377, 7829485], and inhibition of serine and threonine protein phosphatases that are thought to regulate L-type Ca2+ channels [PMID 9334307]. About This Pathway In plant cells phytate serves as a storage form of myo-inositol, phosphate and mineral nutrients for utilization during seed germination and seedling growth. It is deposited within single-membrane storage organelles referred to as protein bodies and is usually present as mixed complexes with different cations, including K+, Mg2+, Ca2+, Fe2+, and Zn2+, known as phytin [PMID 11590064, 8744268]. Although phytin only makes up about 1% of the seed weight, it may contain up to 80% of the total seed phosphorus [PMID 15700415]. Phytate is also present in other plant tissues and organs such as pollen, roots, tuber and turions in smaller quantities [PMID 14568069]. One phytate biosynthetic pathway found in plants proceeds from D-myo-inositol (1,4,5)-trisphosphate (produced by phospholipase C) as described in 1D-myo-inositol hexakisphosphate biosynthesis I (from Ins(1,4,5)P3) by a series of successive phosphorylations carried out by only two enzymes. A second, indirect pathway, has been suggested to occur via D-myo-inositol (1,3,4)-trisphosphate. The pathway is indirect because D-myo-inositol (1,3,4)-trisphosphate itself is produced from D-myo-inositol (1,4,5)-trisphosphate (see D-myo-inositol (1,3,4)-trisphosphate biosynthesis). However, once formed, D-myo-inositol (1,3,4)-trisphosphate can be phosphorylated by inositol-tetrakisphosphate 1-kinase [multifunctional] (AT5G16760.1), an enzyme that does not recognize D-myo-inositol (1,4,5)-trisphosphate as substrate [PMID 14568069]. The products of AT5G16760.1 are then phosphorylated further by the same enzymes used in 1D-myo-inositol hexakisphosphate biosynthesis I (from Ins(1,4,5)P3).

Steps:
1. D-myo-inositol (1,3,4)-trisphosphate + ATP => H+ + D-myo-inositol (1,3,4,6)-tetrakisphosphate + ADP (EC 2.7.1.159; 2.7.1.133-RXN)
   enzyme: inositol 1,3,4-triphosphate 6 kinase, encoded by AH000680, AH018415, AH016707, AH008351, AH020006
2. D-myo-inositol (1,3,4,6)-tetrakisphosphate + ATP => H+ + D-myo-inositol 1,3,4,5,6-pentakisphosphate + ADP (EC 2.7.1.140; 2.7.1.140-RXN)
   no enzyme is linked to this step in the database
3. D-myo-inositol (1,3,4)-trisphosphate + ATP => H+ + D-myo-inositol (1,3,4,5)-tetrakisphosphate + ADP (EC 2.7.1.159; 2.7.1.139-RXN)
   enzyme: myo-inositol polyphosphate kinase, encoded by AH000680, AH018415, AH016707, AH008351, AH020006
4. D-myo-inositol (1,3,4,5)-tetrakisphosphate + ATP => H+ + D-myo-inositol 1,3,4,5,6-pentakisphosphate + ADP (EC 2.7.1.151; RXN-7184)
   no enzyme is linked to this step in the database
5. ATP + D-myo-inositol 1,3,4,5,6-pentakisphosphate => ADP + phytate + H+ (EC 2.7.1.158; RXN-7163)
   enzyme: inositol-1,3,4,5,6-pentakisphosphate 2-kinase, encoded by AH018415, AH007244, AH009262, AH004551
   follows step 2

Genes (8): AH000680, AH018415, AH016707, AH008351, AH020006, AH007244, AH009262, AH004551
